Hydrogen sulfide biosynthesis in Algoriphagus zhangzhouensis

Class: Sulfur metabolism. Proteins placed by automatic annotation (unreviewed entries).

Sub-pathway: sulfite from sulfate
Step 2 of 3: adenylyl-sulfate kinase (EC 2.7.1.25). Genes: cysC (SAMN04488108_0041, A0A1M7Z3K8)
  adenosine 5'-phosphosulfate + ATP = 3'-phosphoadenylyl sulfate + ADP + H(+) [RHEA:24152]
